L-histidine biosynthesis in Hymenobacter qilianensis

Class: Amino-acid biosynthesis. Proteins placed by automatic annotation (unreviewed entries).

Sub-pathway: L-histidine from 5-phospho-alpha-D-ribose 1-diphosphate
Step 3 of 9: phosphoribosyl-AMP cyclohydrolase (EC 3.5.4.19); phosphoribosyl-ATP diphosphatase (EC 3.6.1.31). Genes: hisI (H9L05_17465, A0A7H0GTW5)
  1-(5-phospho-beta-D-ribosyl)-5'-AMP + H2O = 1-(5-phospho-beta-D-ribosyl)-5-[(5-phospho-beta-D-ribosylamino)methylideneamino]imidazole-4-carboxamide [RHEA:20049]
  1-(5-phospho-beta-D-ribosyl)-ATP + H2O = 1-(5-phospho-beta-D-ribosyl)-5'-AMP + diphosphate + H(+) [RHEA:22828]
Step 4 of 9: 1-(5-phosphoribosyl)-5-[(5-phosphoribosylamino)methylideneamino]imidazole-4-carboxamide isomerase (EC 5.3.1.16). Genes: hisA (H9L05_17480, A0A7H0GTW8)
  1-(5-phospho-beta-D-ribosyl)-5-[(5-phospho-beta-D-ribosylamino)methylideneamino]imidazole-4-carboxamide = 5-[(5-phospho-1-deoxy-D-ribulos-1-ylimino)methylamino]-1-(5-phospho-beta-D-ribosyl)imidazole-4-carboxamide [RHEA:15469]
Step 5 of 9: imidazole glycerol-phosphate synthase (EC 4.3.2.10). Genes: hisF (H9L05_17475, A0A7H0GTW7)
  5-[(5-phospho-1-deoxy-D-ribulos-1-ylimino)methylamino]-1-(5-phospho-beta-D-ribosyl)imidazole-4-carboxamide + L-glutamine = D-erythro-1-(imidazol-4-yl)glycerol 3-phosphate + 5-amino-1-(5-phospho-beta-D-ribosyl)imidazole-4-carboxamide + L-glutamate + H(+) [RHEA:24793]
Step 5 of 9: imidazole glycerol-phosphate synthase (EC 4.3.2.10); glutaminase (EC 3.5.1.2). Genes: hisH (H9L05_17485, A0A7H0GTW9)
  5-[(5-phospho-1-deoxy-D-ribulos-1-ylimino)methylamino]-1-(5-phospho-beta-D-ribosyl)imidazole-4-carboxamide + L-glutamine = D-erythro-1-(imidazol-4-yl)glycerol 3-phosphate + 5-amino-1-(5-phospho-beta-D-ribosyl)imidazole-4-carboxamide + L-glutamate + H(+) [RHEA:24793]
  L-glutamine + H2O = L-glutamate + NH4(+) [RHEA:15889]
Step 7 of 9: histidinol-phosphate transaminase (EC 2.6.1.9). Genes: hisC (H9L05_17495, A0A7H0GTX0)
  L-histidinol phosphate + 2-oxoglutarate = 3-(imidazol-4-yl)-2-oxopropyl phosphate + L-glutamate [RHEA:23744]
Step 9 of 9: histidinol dehydrogenase (EC 1.1.1.23). Genes: hisD (H9L05_17500, A0A7H0GTX1)
  L-histidinol + 2 NAD(+) + H2O = L-histidine + 2 NADH + 3 H(+) [RHEA:20641]
